Organism: Candidatus Photodesmus katoptron Akat1. Proteins placed by automatic annotation (unreviewed entries).

Sub-pathway: 5-aminolevulinate from L-glutamyl-tRNA(Glu)
Step 1 of 2: glutamyl-tRNA reductase (EC 1.2.1.70). Genes: hemA (O1U_0414, S3E190)
  (S)-4-amino-5-oxopentanoate + tRNA(Glu) + NADP(+) = L-glutamyl-tRNA(Glu) + NADPH + H(+) [RHEA:12344]
Step 2 of 2: glutamate-1-semialdehyde 2,1-aminomutase (EC 5.4.3.8). Genes: hemL (O1U_0010, S3DFJ4)
  (S)-4-amino-5-oxopentanoate = 5-aminolevulinate [RHEA:14265]

Sub-pathway: coproporphyrinogen-III from 5-aminolevulinate
Step 1 of 4: porphobilinogen synthase (EC 4.2.1.24). Genes: O1U_0482 (S3DLH7)
  2 5-aminolevulinate = porphobilinogen + 2 H2O + H(+) [RHEA:24064]
Step 2 of 4: hydroxymethylbilane synthase (EC 2.5.1.61). Genes: hemC (O1U_0809, S3DIG0)
  4 porphobilinogen + H2O = hydroxymethylbilane + 4 NH4(+) [RHEA:13185]
Step 3 of 4: uroporphyrinogen-III synthase (EC 4.2.1.75). Genes: O1U_0808 (S3DK28)
  hydroxymethylbilane = uroporphyrinogen III + H2O [RHEA:18965]
Step 4 of 4: uroporphyrinogen decarboxylase (EC 4.1.1.37). Genes: hemE (O1U_0469, S3E1E6)
  uroporphyrinogen III + 4 H(+) = coproporphyrinogen III + 4 CO2 [RHEA:19865]

Sub-pathway: protoporphyrinogen-IX from coproporphyrinogen-III (AdoMet route)
Step 1 of 1: coproporphyrinogen dehydrogenase (EC 1.3.98.3). Genes: hemN (O1U_0487, S3DLI1)
  coproporphyrinogen III + 2 S-adenosyl-L-methionine = protoporphyrinogen IX + 2 5'-deoxyadenosine + 2 L-methionine + 2 CO2 [RHEA:15425]

Sub-pathway: protoporphyrin-IX from protoporphyrinogen-IX
Step 1 of 1: protoporphyrinogen IX dehydrogenase (quinone) (EC 1.3.5.3). Genes: hemG (O1U_0846, S3DZZ6)
  protoporphyrinogen IX + 3 a menaquinone = protoporphyrin IX + 3 a menaquinol [RHEA:27409]
  protoporphyrinogen IX + 3 a quinone = protoporphyrin IX + 3 a quinol [RHEA:65032]
  protoporphyrinogen IX + 3 a ubiquinone = protoporphyrin IX + 3 a ubiquinol [RHEA:63936]

Pathway: protoporphyrin-IX biosynthesis (porphyrin-containing compound metabolism) in Candidatus Photodesmus katoptron Akat1.
